# Proteasome - Pengzhenrongella sicca
KEGG pathway psic03050
Organism: Pengzhenrongella sicca (Prokaryotes > Bacteria > Actinomycetota > Pengzhenrongella)
Genes are placed on KEGG's reference pathway by orthology. The organism may not use every step.
Class: Genetic Information Processing > Folding, sorting and degradation

## Genes
* arc (J4E96_07505): proteasome ATPase [K13527]
* prcA (J4E96_07525): proteasome subunit alpha [K03432; EC 3.4.25.1]
* prcB (J4E96_07520): proteasome subunit beta [K03433; EC 3.4.25.1]
